Organism: Neurospora crassa OR74A. Proteins placed by automatic annotation (unreviewed entries).

Sub-pathway: CDP-diacylglycerol from sn-glycerol 3-phosphate
Step 3 of 3: phosphatidate cytidylyltransferase (EC 2.7.7.41). Genes: NCU09643 (Q7S279)
  a 1,2-diacyl-sn-glycero-3-phosphate + CTP + H(+) = a CDP-1,2-diacyl-sn-glycerol + diphosphate [RHEA:16229]

Not placed at a step:
Other members. Genes: NCU04429 (Q7RZ45)

Pathway: CDP-diacylglycerol biosynthesis (phospholipid metabolism) in Neurospora crassa OR74A.
